Gut microbiome atlas model msp_0830: Fructose and mannose metabolism
Organism: unclassified Rhodospirillaceae (metagenomic species pangenome msp_0830)
6 reactions.
The model file names no subsystems; reactions are grouped by the subsystem or pathway that their identifiers have in BiGG, VMH, KEGG or MetaCyc, so a group may be only a fragment of its pathway.

1. GTP:alpha-D-mannose-1-phosphate guanylyltransferase, EC 2.7.7.13
   GTP + D-Mannose1-phosphate <-> PPi + GDP-mannose  (cytosol)

2. L-Fuculose-1-phosphate lactaldehyde-lyase, EC 4.1.2.17
   L-Fuculose1-phosphate <-> Glycerone-phosphate + L-Lactaldehyde  (cytosol)

3. D-Fructose 1-phosphate D-glyceraldehyde-3-phosphate-lyase, EC 4.1.2.13
   D-fructose-1-phosphate -> Glycerone-phosphate + D-Glyceraldehyde  (cytosol)

4. GDP-L-fucose:NADP+ 4-oxidoreductase (3,5-epimerizing), EC 1.1.1.271
   NADPH + H+ + GDP-4-dehydro-D-rhamnose -> NADP + GDP-L-fucose  (cytosol)

5. Protein-N(pai)-phosphohistidine:sugar N(pai)-phosphotransferase, EC 2.7.1.69
   H+ + D-Mannose + Protein N-pros-phosphohistidine -> D-mannose-6-phosphate + Protein histidine  (cytosol)

6. Protein-N(pai)-phosphohistidine:sugar N(pai)-phosphotransferase, EC 2.7.1.69
   H+ + D-Mannitol + Protein N-pros-phosphohistidine -> D-mannitol-1-phosphate + Protein histidine  (cytosol)